IAA biosynthesis VI (via indole-3-acetamide)

Organism: Saccharum spontaneum
Source: Plant Reactome R-SSP-1119388; GO: obsolete indoleacetic acid biosynthetic process via tryptophan (GO:0009848)

Inferred computationally, by protein orthology, from the curated rice pathway; names of forms and residue numbers follow that pathway's proteins.

Parent pathway: Hormone signaling, transport, and metabolism

Steps:

Reaction 1: indole acetamide hydrolase/amidase
Inputs: indole-3-acetamide + H2O
Outputs: IAA + NH3
Compartment: cytosol
Enzyme or catalyst: Homologues of amidase family protein (LOC_OS04G02754.1), amidase activity (EC 3.5.1.4)
Where:
  IAA = indole-3-acetic acid
  Homologues of amidase family protein (LOC_OS04G02754.1) = any of Sspon.02G0033930-2C, Sspon.02G0033930-1P, Sspon.02G0033930-1B

Participating genes (3): Sspon.02G0033930-1B, Sspon.02G0033930-1P, Sspon.02G0033930-2C